# Cytoskeleton organisation > nuclear dynamics > nuclear shape determination > regulatory factor (NEAP)

Organism: Punica granatum
Source: MapMan bin assignment (PLAZA 5.0)

Genes assigned to this bin (2):
- PGR031G1608
- PGR083G2508

Identifier: 20.4.3.3
Parent bin: Cytoskeleton organisation > nuclear dynamics > nuclear shape determination
